Pathway: Steroid degradation - Allostella vacuolata
KEGG pathway svc00984
Organism: Allostella vacuolata (Prokaryotes > Bacteria > Alphaproteobacteria > Allostella)
Derived from the reference map by orthology, which does not show that the pathway is active here.
Class: Metabolism > Xenobiotics biodegradation and metabolism

Reactions
Testosterone => Androstenedione. Testosterone + NAD+ <=> Androstenedione + NADH + H+ (R01836, EC 1.1.1.51). Catalysed by 3(or 17)beta-hydroxysteroid dehydrogenase: STVA_17970.
Testosterone => Androstenedione. Testosterone + NADP+ <=> Androstenedione + NADPH + H+ (R01838, EC 1.1.1.51). Catalysed by 3(or 17)beta-hydroxysteroid dehydrogenase: STVA_17970.
Epiandrosterone => 5alpha-Androstane-3,17-dione. Epiandrosterone + NAD+ <=> 5alpha-Androstane-3,17-dione + NADH + H+ (R09956, EC 1.1.1.51). Catalysed by 3(or 17)beta-hydroxysteroid dehydrogenase: STVA_17970.
Dehydroepiandrosterone => 5-Androstene-3,17-dione. Dehydroepiandrosterone + NAD+ <=> 5-Androstene-3,17-dione + NADH + H+ (R09957, EC 1.1.1.51). Catalysed by 3(or 17)beta-hydroxysteroid dehydrogenase: STVA_17970.

Compounds on the reference map, across all species
Pyruvate; Acetyl-CoA; Succinyl-CoA; Propanoyl-CoA; Cholesterol; Androstenedione; Propanal; Testosterone; Cholest-4-en-3-one; 5alpha-Androstane-3,17-dione; Dehydroepiandrosterone; 3,4-Dihydroxy-9,10-secoandrosta-1,3,5(10)-triene-9,17-dione; 3-Hydroxy-5,9,17-trioxo-4,5:9,10-disecoandrosta-1(10),2-dien-4-oate; 4-Hydroxy-2-oxohexanoic acid; Epiandrosterone; 2-Hydroxy-cis-hex-2,4-dienoate; 9alpha-Hydroxyandrosta-1,4-diene-3,17-dione; 3-Hydroxy-9,10-secoandrosta-1,3,5(10)-triene-9,17-dione; Androsta-1,4-diene-3,17-dione; 3-[(3aS,4S,7aS)-7a-Methyl-1,5-dioxo-octahydro-1H-inden-4-yl]propanoate; 5-Androstene-3,17-dione; 3-[(3aS,4S,7aS)-7a-Methyl-1,5-dioxo-octahydro-1H-inden-4-yl]propanoyl-CoA; (25R)-3-Oxocholest-4-en-26-oate; (25S)-3-Oxocholest-4-en-26-oyl-CoA; Delta4-Dafachronic acid; 3-Oxochol-4-en-24-oyl-CoA; 3-[(3aS,4S,5R,7aS)-5-Hydroxy-7a-methyl-1-oxooctahydro-1H-inden-4-yl]propanoyl-CoA; (2E)-3-[(3aS,4S,5R,7aS)-5-Hydroxy-7a-methyl-1-oxooctahydro-1H-inden-4-yl]prop-2-enoyl-CoA; 3-[(3aS,4S,5R,7aS)-5-Hydroxy-7a-methyl-1-oxooctahydro-1H-inden-4-yl]-3-hydroxypropanoyl-CoA; 3-[(3aS,4S,5R,7aS)-5-Hydroxy-7a-methyl-1-oxooctahydro-1H-inden-4-yl]-3-oxopropanoyl-CoA; (3aS,4S,5R,7aS)-5-Hydroxy-7a-methyl-1-oxooctahydro-1H-indene-4-carboxyl-CoA; (7aS)-7a-Methyl-1,5-dioxo-2,3,5,6,7,7a-hexahydro-1H-indene-4-carboxyl-CoA; 3-Oxocholest-4,24-dien-26-oyl-CoA; (25R)-3-Oxocholest-4-en-26-oyl-CoA; 24-Hydroxy-3-oxocholest-4-en-26-oyl-CoA; 3,24-Dioxocholest-4-en-26-oyl-CoA; 3-Oxochol-4,22-dien-24-oyl-CoA; (22S)-Hydroxy-3-oxochol-4-en-24-oyl-CoA; 3,22-Dioxochol-4-en-24-oyl-CoA; 3-Oxopregnene-20-carboxyl-CoA; 3-Oxo-4,17-pregnadiene-20-carboxyl-CoA; 17-Hydroxy-3-oxo-4-pregnene-20-carboxyl-CoA; (3R)-2-(2-carboxyethyl)-3-methyl-6-oxocyclohex-1-ene-1-carboxyl-CoA; 9-Carboxy-6-methyl-3,7-dioxononanoyl-CoA; 7-Carboxy-4-methyl-5-oxoheptanoyl-CoA; (2E)-7-Carboxy-4-methyl-5-oxohept-2-enoyl-CoA; 7-Carboxy-3-hydroxy-4-methyl-5-oxoheptanoyl-CoA; 7-Carboxy-4-methyl-3,5-dioxoheptanoyl-CoA; 5-Carboxy-2-methyl-3-oxopentanoyl-CoA

Related pathways
Glycolysis / Gluconeogenesis; Citrate cycle (TCA cycle); Propanoate metabolism
